Sopen12g004190 targets (part 1 of 2)
Solanum pennellii, PlantRegMap

Method: promoter scan with the factor's binding motif, no further support

Genes with the motif in their promoter (1948):
Sopen08g029200, Sopen12g028690, Sopen01g035030, Sopen06g016480, Sopen01g007490, Sopen01g013130, Sopen12g032530, Sopen01g034420, Sopen08g026100, Sopen09g031980, Sopen11g026460, Sopen09g028920, Sopen06g005840, Sopen01g024140, Sopen12g012270, Sopen03g004620, Sopen05g007430, Sopen02g028950, Sopen07g023120, Sopen01g015860, Sopen10g005180, Sopen09g035780, Sopen02g026570, Sopen02g014800, Sopen03g026030,
Sopen05g016610, Sopen11g017520, Sopen07g008470, Sopen10g023940, Sopen03g038310, Sopen09g019870, Sopen00g002150, Sopen00g009530, Sopen03g037500, Sopen01g003350, Sopen04g034840, Sopen12g016080, Sopen07g009470, Sopen00g002440, Sopen00g009780, Sopen00g007660, Sopen11g028060, Sopen05g004500, Sopen00g011840, Sopen09g016430, Sopen12g021820, Sopen06g025810, Sopen01g002140, Sopen01g007470, Sopen02g036460,
Sopen09g007540, Sopen10g007400, Sopen09g023590, Sopen01g044500, Sopen04g031300, Sopen10g015780, Sopen10g029270, Sopen11g021190, Sopen03g002470, Sopen01g014590, Sopen04g007990, Sopen07g023560, Sopen07g025460, Sopen11g002290, Sopen06g014340, Sopen01g036520, Sopen00g010290, Sopen08g010250, Sopen07g031590, Sopen07g007520, Sopen06g035870, Sopen10g009850, Sopen02g031700, Sopen01g050920, Sopen06g015060,
Sopen04g001410, Sopen02g017920, Sopen01g039130, Sopen00g008900, Sopen12g012310, Sopen01g029630, Sopen10g020170, Sopen01g034590, Sopen07g007730, Sopen05g019730, Sopen07g026220, Sopen01g004290, Sopen01g035140, Sopen00g002070, Sopen07g003650, Sopen04g022580, Sopen05g022900, Sopen09g014930, Sopen05g022310, Sopen06g024880, Sopen11g027910, Sopen10g030070, Sopen09g005500, Sopen01g032320, Sopen05g033220,
Sopen04g017790, Sopen02g023220, Sopen12g013940, Sopen05g034420, Sopen00g002680, Sopen12g033600, Sopen10g025020, Sopen00g002010, Sopen06g033780, Sopen07g034160, Sopen03g041060, Sopen09g002050, Sopen09g006340, Sopen12g008610, Sopen03g039940, Sopen09g012140, Sopen00g008950, Sopen01g027220, Sopen06g020880, Sopen12g021500, Sopen02g012390, Sopen02g013740, Sopen11g018770, Sopen08g026820, Sopen07g033390,
Sopen11g016390, Sopen09g017720, Sopen11g027560, Sopen11g009630, Sopen02g027870, Sopen01g048340, Sopen08g005120, Sopen02g023950, Sopen06g001600, Sopen04g023550, Sopen12g001180, Sopen01g033760, Sopen11g018340, Sopen03g039800, Sopen07g012610, Sopen12g024360, Sopen10g026300, Sopen04g027100, Sopen01g011500, Sopen09g011780, Sopen12g025130, Sopen03g026260, Sopen09g004880, Sopen02g017390, Sopen10g005450,
Sopen05g005640, Sopen00g002040, Sopen04g018950, Sopen00g005760, Sopen05g003000, Sopen01g030300, Sopen09g002770, Sopen10g027430, Sopen05g029470, Sopen00g007250, Sopen00g007170, Sopen06g012880, Sopen01g036030, Sopen08g031530, Sopen09g030410, Sopen00g002120, Sopen03g038400, Sopen01g022720, Sopen11g020310, Sopen10g027480, Sopen10g006130, Sopen12g001390, Sopen12g034510, Sopen02g035070, Sopen11g019090,
Sopen04g029030, Sopen08g017990, Sopen03g035560, Sopen06g033870, Sopen02g026990, Sopen03g016970, Sopen11g027360, Sopen04g003780, Sopen09g034130, Sopen07g004570, Sopen00g010920, Sopen11g017250, Sopen12g019880, Sopen00g014430, Sopen12g021600, Sopen03g003230, Sopen04g007590, Sopen05g027180, Sopen00g001720, Sopen12g012980, Sopen10g020960, Sopen08g013320, Sopen08g021820, Sopen00g002110, Sopen08g017810,
Sopen07g027120, Sopen10g029960, Sopen11g024930, Sopen06g010630, Sopen00g008490, Sopen06g009310, Sopen11g010250, Sopen12g026080, Sopen06g006600, Sopen07g018530, Sopen05g012800, Sopen03g020990, Sopen00g002480, Sopen11g011880, Sopen09g033700, Sopen05g025200, Sopen06g025660, Sopen09g003610, Sopen01g020250, Sopen11g001340, Sopen09g002130, Sopen00g012200, Sopen10g029140, Sopen04g019160, Sopen02g025460,
Sopen12g032070, Sopen01g004420, Sopen01g008570, Sopen04g007520, Sopen11g029580, Sopen01g037730, Sopen01g037680, Sopen06g028230, Sopen12g031780, Sopen10g002950, Sopen01g031440, Sopen01g040540, Sopen10g034080, Sopen01g035000, Sopen03g023550, Sopen09g015260, Sopen03g013200, Sopen02g027450, Sopen00g009030, Sopen11g026950, Sopen09g003300, Sopen01g047030, Sopen11g021060, Sopen01g048330, Sopen04g005610,
Sopen10g001850, Sopen02g030660, Sopen07g020180, Sopen11g004880, Sopen09g032240, Sopen02g037570, Sopen12g004730, Sopen10g005310, Sopen01g030830, Sopen07g030680, Sopen04g010290, Sopen06g023560, Sopen09g002150, Sopen01g028140, Sopen12g016360, Sopen06g014100, Sopen01g020440, Sopen05g031500, Sopen11g023710, Sopen12g012160, Sopen12g014500, Sopen01g016850, Sopen09g008460, Sopen00g001810, Sopen07g024170,
Sopen08g002550, Sopen08g010330, Sopen05g016210, Sopen11g002520, Sopen00g011430, Sopen09g030820, Sopen10g031590, Sopen01g049380, Sopen03g021260, Sopen12g021620, Sopen00g012470, Sopen04g001780, Sopen11g024420, Sopen11g013110, Sopen06g030060, Sopen09g008440, Sopen09g020980, Sopen04g019560, Sopen10g014740, Sopen01g030540, Sopen01g036380, Sopen10g011240, Sopen00g011240, Sopen00g001320, Sopen02g017730,
Sopen00g012360, Sopen10g033440, Sopen12g009100, Sopen07g013130, Sopen04g016130, Sopen07g016500, Sopen02g003790, Sopen11g004220, Sopen01g029930, Sopen00g004370, Sopen03g030160, Sopen02g023270, Sopen06g002570, Sopen01g044740, Sopen07g024590, Sopen07g032080, Sopen03g006940, Sopen03g027670, Sopen01g028350, Sopen00g006060, Sopen01g003580, Sopen00g008890, Sopen01g052920, Sopen01g023490, Sopen12g013460,
Sopen02g005130, Sopen12g025550, Sopen09g026860, Sopen07g033490, Sopen01g014160, Sopen11g028870, Sopen09g022560, Sopen10g023610, Sopen01g021120, Sopen00g011110, Sopen01g017430, Sopen06g033810, Sopen02g007910, Sopen00g011490, Sopen04g015200, Sopen02g028580, Sopen03g004560, Sopen06g034490, Sopen01g009170, Sopen07g032720, Sopen07g032310, Sopen03g021750, Sopen08g005970, Sopen04g024450, Sopen11g017970,
Sopen00g007490, Sopen04g008200, Sopen04g034490, Sopen09g002100, Sopen03g009890, Sopen07g032000, Sopen11g027230, Sopen03g041110, Sopen09g001950, Sopen04g022310, Sopen04g033390, Sopen04g005580, Sopen00g010730, Sopen12g033960, Sopen01g051700, Sopen05g005830, Sopen11g002170, Sopen03g038470, Sopen03g007760, Sopen12g014640, Sopen09g014090, Sopen04g025880, Sopen00g002280, Sopen00g012310, Sopen02g035130,
Sopen01g022180, Sopen02g026770, Sopen07g030400, Sopen08g008230, Sopen04g002110, Sopen11g018960, Sopen04g035440, Sopen08g031520, Sopen05g014460, Sopen01g048630, Sopen00g004780, Sopen04g022290, Sopen04g009920, Sopen08g008590, Sopen01g031210, Sopen01g001900, Sopen03g007420, Sopen01g048100, Sopen06g017720, Sopen10g004640, Sopen02g037370, Sopen12g032420, Sopen01g033960, Sopen09g012320, Sopen06g026640,
Sopen12g014420, Sopen00g005770, Sopen00g012170, Sopen00g004830, Sopen04g029120, Sopen11g006430, Sopen05g012030, Sopen03g005260, Sopen02g014140, Sopen04g034460, Sopen00g001300, Sopen03g025230, Sopen11g023620, Sopen08g007910, Sopen12g025370, Sopen00g012260, Sopen12g022210, Sopen00g004820, Sopen11g015730, Sopen10g014700, Sopen10g035660, Sopen05g025880, Sopen05g033570, Sopen07g007640, Sopen01g014920,
Sopen01g022610, Sopen01g003110, Sopen05g018290, Sopen00g007750, Sopen07g009440, Sopen12g013310, Sopen07g030150, Sopen00g010680, Sopen04g022280, Sopen02g001160, Sopen02g038820, Sopen12g003240, Sopen06g033260, Sopen01g019180, Sopen10g030230, Sopen02g025170, Sopen01g051580, Sopen11g026420, Sopen00g001680, Sopen07g008370, Sopen12g016440, Sopen00g014400, Sopen11g004640, Sopen03g029300, Sopen02g030940,
Sopen02g009430, Sopen09g030950, Sopen01g008440, Sopen07g001340, Sopen04g008830, Sopen07g007710, Sopen01g036880, Sopen12g012280, Sopen06g015030, Sopen02g036890, Sopen03g027590, Sopen08g025060, Sopen12g015460, Sopen09g025220, Sopen01g008150, Sopen00g008940, Sopen08g022540, Sopen00g011640, Sopen03g023110, Sopen08g030060, Sopen03g035500, Sopen10g001870, Sopen05g001800, Sopen09g005360, Sopen04g022930,
Sopen09g022220, Sopen01g051020, Sopen03g031490, Sopen10g028910, Sopen04g027140, Sopen09g004440, Sopen09g018920, Sopen04g036320, Sopen02g026970, Sopen00g002310, Sopen00g010750, Sopen04g010380, Sopen06g011770, Sopen07g003150, Sopen07g017380, Sopen12g014060, Sopen08g013120, Sopen09g018610, Sopen03g029820, Sopen03g023420, Sopen07g017390, Sopen08g009630, Sopen10g026180, Sopen06g009260, Sopen10g002090,
Sopen07g017030, Sopen11g014880, Sopen05g032240, Sopen11g019670, Sopen02g031600, Sopen11g020780, Sopen11g013060, Sopen03g029920, Sopen01g012510, Sopen08g021200, Sopen02g023840, Sopen04g015790, Sopen04g014710, Sopen04g010280, Sopen06g020160, Sopen11g025560, Sopen08g020440, Sopen09g022310, Sopen06g022940, Sopen02g009770, Sopen02g013920, Sopen09g014540, Sopen00g012240, Sopen04g029540, Sopen05g031990,
Sopen12g006310, Sopen08g025280, Sopen03g041780, Sopen12g028920, Sopen06g011860, Sopen04g033310, Sopen03g036910, Sopen05g020310, Sopen01g014510, Sopen02g035060, Sopen00g010950, Sopen02g017860, Sopen03g008120, Sopen04g027960, Sopen02g034470, Sopen09g005400, Sopen11g020690, Sopen09g005190, Sopen04g025410, Sopen06g027470, Sopen06g023150, Sopen06g002630, Sopen03g014620, Sopen01g050910, Sopen02g020570,
Sopen09g026060, Sopen12g012610, Sopen00g006750, Sopen09g012640, Sopen02g035050, Sopen06g034170, Sopen01g038540, Sopen07g033680, Sopen08g027500, Sopen06g014650, Sopen01g029820, Sopen05g017670, Sopen05g012720, Sopen01g053840, Sopen11g015400, Sopen09g016500, Sopen01g041490, Sopen05g012810, Sopen09g034970, Sopen07g007780, Sopen12g033230, Sopen01g007320, Sopen12g018710, Sopen06g035710, Sopen00g010640,
Sopen01g004270, Sopen08g028110, Sopen06g031540, Sopen09g014830, Sopen00g010600, Sopen09g011500, Sopen00g012130, Sopen11g013160, Sopen01g004380, Sopen11g011720, Sopen06g009570, Sopen01g041340, Sopen03g003940, Sopen09g010150, Sopen01g035640, Sopen11g024340, Sopen06g034230, Sopen04g035050, Sopen06g034480, Sopen01g048250, Sopen08g028730, Sopen05g012150, Sopen00g002140, Sopen00g014420, Sopen10g018960,
Sopen03g014310, Sopen08g026200, Sopen00g010490, Sopen01g005110, Sopen00g001850, Sopen03g029370, Sopen04g004160, Sopen03g020800, Sopen11g008500, Sopen04g035740, Sopen06g008260, Sopen09g013710, Sopen08g013830, Sopen09g006510, Sopen10g030980, Sopen00g005680, Sopen03g024700, Sopen00g008590, Sopen01g012610, Sopen08g007240, Sopen09g018350, Sopen07g020040, Sopen12g009520, Sopen07g001590, Sopen09g015040,
Sopen03g013940, Sopen09g013190, Sopen00g008310, Sopen01g042690, Sopen00g012280, Sopen00g008860, Sopen08g024080, Sopen03g033410, Sopen00g011960, Sopen12g001440, Sopen00g006530, Sopen01g024320, Sopen02g008310, Sopen00g008470, Sopen09g025230, Sopen08g016310, Sopen06g004180, Sopen11g028930, Sopen02g009000, Sopen03g032350, Sopen11g017320, Sopen04g010320, Sopen01g036970, Sopen01g049720, Sopen10g016420,
Sopen12g014730, Sopen02g016980, Sopen07g023610, Sopen12g014600, Sopen02g028630, Sopen01g003160, Sopen01g020830, Sopen10g027270, Sopen11g020470, Sopen03g037480, Sopen12g015970, Sopen10g001710, Sopen12g009870, Sopen06g031800, Sopen00g002420, Sopen02g013930, Sopen01g050430, Sopen04g005020, Sopen02g032970, Sopen05g033060, Sopen06g010120, Sopen03g004400, Sopen12g005770, Sopen07g008140, Sopen09g036270,
Sopen01g029980, Sopen04g019960, Sopen07g026490, Sopen04g024290, Sopen07g034040, Sopen08g029360, Sopen01g002700, Sopen07g032430, Sopen08g012110, Sopen06g025250, Sopen11g016430, Sopen06g032080, Sopen02g027560, Sopen06g002080, Sopen11g008490, Sopen10g013970, Sopen07g009420, Sopen01g041800, Sopen08g006180, Sopen05g030430, Sopen05g003530, Sopen09g011580, Sopen06g005590, Sopen02g008690, Sopen02g030300,
Sopen05g005710, Sopen00g012140, Sopen03g008610, Sopen00g011360, Sopen00g011220, Sopen00g008300, Sopen05g017740, Sopen03g011480, Sopen01g003630, Sopen10g001470, Sopen00g014340, Sopen03g033400, Sopen04g008660, Sopen07g009450, Sopen10g001660, Sopen03g034570, Sopen02g014310, Sopen08g002770, Sopen06g008290, Sopen06g006860, Sopen06g014160, Sopen02g012700, Sopen03g007080, Sopen00g009520, Sopen00g003840,
Sopen11g022340, Sopen07g009380, Sopen12g005930, Sopen00g011230, Sopen09g019470, Sopen05g023810, Sopen03g012980, Sopen09g018750, Sopen06g026210, Sopen10g019680, Sopen08g029470, Sopen12g004120, Sopen00g011100, Sopen00g004580, Sopen07g022550, Sopen03g039360, Sopen08g017590, Sopen08g014540, Sopen04g016870, Sopen07g015770, Sopen01g017440, Sopen06g014810, Sopen02g014470, Sopen11g028620, Sopen00g011270,
Sopen11g009460, Sopen03g008460, Sopen03g039840, Sopen05g026720, Sopen04g012380, Sopen10g034520, Sopen02g010140, Sopen10g007570, Sopen01g049990, Sopen09g026230, Sopen11g013570, Sopen03g011860, Sopen12g033990, Sopen09g007240, Sopen11g013580, Sopen11g025760, Sopen05g027510, Sopen03g029090, Sopen06g006540, Sopen10g026000, Sopen10g035190, Sopen08g023160, Sopen12g010700, Sopen01g004220, Sopen01g050020,
Sopen01g052650, Sopen05g019770, Sopen06g028590, Sopen06g035450, Sopen12g012970, Sopen06g013260, Sopen08g001260, Sopen06g013670, Sopen07g015750, Sopen01g035660, Sopen10g013830, Sopen09g012150, Sopen11g010750, Sopen06g001560, Sopen02g023330, Sopen00g010070, Sopen00g003780, Sopen10g035380, Sopen10g009980, Sopen02g004310, Sopen05g002970, Sopen01g034990, Sopen05g032730, Sopen04g022770, Sopen06g003070,
Sopen01g051260, Sopen09g034650, Sopen02g004030, Sopen02g004010, Sopen03g009860, Sopen05g017440, Sopen12g025650, Sopen09g002270, Sopen03g034970, Sopen06g035680, Sopen07g019790, Sopen07g020720, Sopen00g001820, Sopen05g006930, Sopen08g017760, Sopen01g006230, Sopen12g021290, Sopen06g004930, Sopen02g013980, Sopen01g002260, Sopen08g030590, Sopen09g026070, Sopen08g016820, Sopen12g025890, Sopen02g014150,
Sopen11g001130, Sopen08g017580, Sopen12g001020, Sopen01g005890, Sopen07g032940, Sopen06g027310, Sopen09g034010, Sopen11g008120, Sopen08g011230, Sopen08g011850, Sopen03g030240, Sopen12g028130, Sopen10g015840, Sopen06g033040, Sopen00g003890, Sopen07g025190, Sopen11g029600, Sopen07g002420, Sopen06g016490, Sopen12g031350, Sopen12g030240, Sopen04g025670, Sopen00g008060, Sopen07g011960, Sopen08g006750,
Sopen07g025090, Sopen04g008360, Sopen03g033460, Sopen01g031610, Sopen01g035930, Sopen11g022130, Sopen10g003220, Sopen06g032460, Sopen01g040220, Sopen05g008710, Sopen08g003810, Sopen09g021730, Sopen01g030760, Sopen04g018320, Sopen05g015100, Sopen02g015840, Sopen11g001150, Sopen01g019090, Sopen09g021880, Sopen00g010260, Sopen06g014840, Sopen03g035960, Sopen06g033010, Sopen05g022060, Sopen06g008200,
Sopen03g007690, Sopen09g013340, Sopen08g006680, Sopen09g026570, Sopen07g017440, Sopen00g006760, Sopen12g005640, Sopen05g023170, Sopen00g014350, Sopen08g025940, Sopen05g016110, Sopen00g005190, Sopen02g010620, Sopen05g015610, Sopen04g008330, Sopen00g001690, Sopen10g032410, Sopen02g025780, Sopen09g003150, Sopen04g016160, Sopen04g018130, Sopen06g034250, Sopen02g014750, Sopen02g013810, Sopen11g017740,
Sopen01g036730, Sopen08g030490, Sopen02g017030, Sopen04g001090, Sopen03g009030, Sopen02g034350, Sopen11g020600, Sopen01g044910, Sopen02g012980, Sopen00g012090, Sopen09g036460, Sopen04g020670, Sopen12g011560, Sopen11g028920, Sopen01g046730, Sopen04g010260, Sopen00g006040, Sopen00g009920, Sopen11g009180, Sopen00g001770, Sopen09g023230, Sopen02g009610, Sopen10g003050, Sopen01g050060, Sopen12g021050,
Sopen10g009960, Sopen00g006020, Sopen11g015140, Sopen04g032030, Sopen10g032660, Sopen05g019480, Sopen05g033280, Sopen00g003580, Sopen11g002280, Sopen02g005710, Sopen11g016950, Sopen06g009560, Sopen01g053440, Sopen06g030000, Sopen02g009010, Sopen00g012500, Sopen04g015970, Sopen09g004410, Sopen09g009120, Sopen02g004140, Sopen05g034740, Sopen03g028280, Sopen11g030000, Sopen07g007000, Sopen00g007010,
Sopen10g005980, Sopen10g020500, Sopen06g025630, Sopen03g032080, Sopen12g029300, Sopen04g032910, Sopen09g032490, Sopen02g026840, Sopen04g028380, Sopen02g039040, Sopen01g037890, Sopen12g019620, Sopen09g004800, Sopen10g029840, Sopen02g038810, Sopen00g009110, Sopen12g027240, Sopen04g004470, Sopen08g028320, Sopen09g014510, Sopen08g031310, Sopen00g010740, Sopen11g029050, Sopen08g009610, Sopen01g049890
